Bile acid metabolism in Haemophilus sputorum HK 2154
Subsystem of AGORA2 Haemophilus sputorum HK 2154, a genome-scale metabolic model of Haemophilus sputorum HK 2154, version 2.01. It holds 4 reactions and 2 genes.
Reactions are grouped by the subsystem they have in other AGORA2 strains.

1. 7alpha,12alpha-dihydroxy-3-oxochol-4-enoate hydro-lyase
   7alpha,12alpha-Dihydroxy-3-oxochol-4-enoate ⇌ H2O + 12alpha-Hydroxy-3-oxochola-4,6-dienoate  (cytoplasm)
   Genes: eno [WP_007525460.1]

2. Glycodeoxycholate hydrolysis by bile salt hydrolase (EC 3.5.1.24), periplasmatic
   Glycodeoxycholic Acid + H2O → deoxycholic acid + Glycine + H+  (periplasm)

3. rxn03289
   3alpha,7alpha,12alpha,24-Tetrahydroxy-5beta-cholestanoyl-CoA + NAD+ ⇌ 3alpha,7alpha,12alpha-trihydroxy-24-oxo-5beta-cholestan-26-oyl-CoA(4-) + H+ + NADH  (cytoplasm)
   Genes: HMPREF1128_RS02620

4. Taurodeoxycholate hydrolysis by bile salt hydrolase (EC 3.5.1.24), periplasmatic
   H2O + Taurodeoxycholic acid → deoxycholic acid + Taurine  (periplasm)